Pathway: Naphthalene degradation - Pseudanabaena sp. ABRG5-3
KEGG pathway pser00626
Organism: Pseudanabaena sp. ABRG5-3 (Prokaryotes > Bacteria > Cyanobacteriota > Pseudanabaena)
Genes are placed on KEGG's reference pathway by orthology. The organism may not use every step.
Class: Metabolism > Xenobiotics biodegradation and metabolism

Reactions:
- 1-Hydroxymethylnaphthalene => 1-Naphthaldehyde. 1-Hydroxymethylnaphthalene + NAD+ <=> 1-Naphthaldehyde + NADH + H+ (R06917, EC 1.1.1.1). Catalysed by S-(hydroxymethyl)glutathione dehydrogenase / alcohol dehydrogenase: ABRG53_0033; acetaldehyde dehydrogenase / alcohol dehydrogenase: ABRG53_3971.
- (2-Naphthyl)methanol => 2-Naphthaldehyde. (2-Naphthyl)methanol + NAD+ <=> 2-Naphthaldehyde + NADH + H+ (R06927, EC 1.1.1.1). Catalysed by S-(hydroxymethyl)glutathione dehydrogenase / alcohol dehydrogenase: ABRG53_0033; acetaldehyde dehydrogenase / alcohol dehydrogenase: ABRG53_3971.
